Organism: Ornithinimicrobium avium AMA3305, genome GCF_003351765.1 (Actinomycetota); 6 of 16 orthologous groups of one pathway present.

- RpoA, DNA-directed RNA polymerase, alpha subunit/40 kD subunit (COG0202): DV701_RS17030 (WP_114930102.1, 340 aa)
- RpoB, DNA-directed RNA polymerase, beta subunit/140 kD subunit (COG0085): DV701_RS16850 (WP_114930043.1, 1158 aa)
- RpoC, DNA-directed RNA polymerase, beta' subunit/160 kD subunit (COG0086): DV701_RS16855 (WP_114930045.1, 1308 aa)
- RpoD, DNA-directed RNA polymerase, sigma subunit (sigma70/sigma32) (COG0568): DV701_RS05665 (WP_114927441.1, 594 aa)
- RpoE, DNA-directed RNA polymerase specialized sigma subunit, sigma24 family (COG1595): DV701_RS01355 (WP_114926764.1, 168 aa), DV701_RS05070 (WP_267874145.1, 175 aa), DV701_RS06885 (WP_114930876.1, 193 aa), DV701_RS12125 (WP_114928589.1, 184 aa), DV701_RS13240 (WP_114928895.1, 180 aa), DV701_RS15180 (WP_228255066.1, 164 aa), DV701_RS15205 (WP_162803073.1, 161 aa), DV701_RS16610 (WP_114929959.1, 180 aa), DV701_RS17360 (WP_114930203.1, 209 aa), DV701_RS17550 (WP_114930265.1, 221 aa), DV701_RS17605 (WP_228255385.1, 227 aa)
- RpoZ, DNA-directed RNA polymerase, subunit K/omega (COG1758): DV701_RS02010 (WP_229574903.1, 77 aa)
Not found in this genome: RpoE (COG3343), RpoEps (COG5503), RpoF (COG1460), RpoN (COG1508), FliA (COG1191), RPB5 (COG2012), RPB7 (COG1095), RPB9 (COG1594), RPB11 (COG1761), RPC10 (COG1996)

Pathway or system: RNA polymerase.
